Rhizobium sp. BG4
=================

Carbohydrate-active enzymes of this genome, by CAZy family (locus or protein name [GenBank protein]).
Taxonomy ID: 2613770
Lineage: cellular organisms; Bacteria; Pseudomonadati; Pseudomonadota; Alphaproteobacteria; Hyphomicrobiales; Rhizobiaceae; Rhizobium/Agrobacterium group; Rhizobium; unclassified Rhizobium
Glycoside Hydrolases (GH) in 71 proteins; GlycosylTransferases (GT) in 53 proteins; Carbohydrate Esterases (CE) in 4 proteins; Carbohydrate-Binding Modules (CBM) in 13 proteins

GH1 (1): F2982_12170 [QRM44138.1]
GH2 (3): F2982_11750 [QRM44062.1]; F2982_10105 [QRM43764.1]; F2982_18195 [QRM45193.1]
GH3 (2): F2982_00840 (NagZ) [QRM42088.1]; F2982_22655 [QRM46204.1]
GH4 (2): F2982_26040 [QRM46803.1]; F2982_26015 [QRM46798.1]
GH5 (1): F2982_08285 [QRM43437.1]
GH8 (1): F2982_02355 [QRM42361.1]
GH10 (2): F2982_21105 [QRM45919.1]; F2982_21080 [QRM45916.1]
GH13 (8): F2982_30330 (AmyA) [QRM47578.1]; F2982_06110 [QRM43044.1]; F2982_31445 [QRM47739.1]; F2982_29840 (TreY) [QRM47498.1]; F2982_29810 (TreS) [QRM47494.1]; F2982_23865 (TreY) [QRM46420.1]; F2982_15665 [QRM44749.1]; F2982_29425 [QRM47429.1]
GH15 (4): F2982_25940 [QRM46785.1]; F2982_30170 [QRM47553.1]; F2982_29605 [QRM47462.1]; F2982_28055 [QRM47232.1]
GH16 (3): F2982_20815 [QRM45867.1]; F2982_13805 [QRM44422.1]; F2982_14515 [QRM44549.1]
GH19 (1): F2982_03670 [QRM42598.1]
GH20 (1): F2982_24975 [QRM46617.1]
GH23 (5): F2982_26045 [QRM46804.1]; F2982_27725 [QRM47178.1]; F2982_16975 [QRM44982.1]; F2982_27705 [QRM47174.1]; F2982_17000 [QRM44987.1]
GH24 (1): F2982_11235 [QRM43972.1]
GH25 (4): F2982_16955 [QRM44979.1]; F2982_23005 [QRM46269.1]; F2982_02945 [QRM45565.1]; F2982_05875 [QRM42998.1]
GH33 (1): F2982_22460 [QRM46169.1]
GH36 (1): F2982_31160 [QRM47699.1]
GH38 (1): F2982_22540 [QRM46183.1]
GH42 (1): F2982_31150 [QRM47697.1]
GH43+CBM91 (1): F2982_18220 [QRM45196.1]
GH51 (1): F2982_25955 [QRM46787.1]
GH77 (1): F2982_29690 (MalQ) [QRM47475.1]
GH95 (1): F2982_21775 [QRM46043.1]
GH102 (1): F2982_09385 [QRM43632.1]
GH103 (4): F2982_16950 [QRM44978.1]; F2982_09565 [QRM43666.1]; F2982_12655 [QRM44224.1]; F2982_08845 [QRM43540.1]
GH127 (1): F2982_22200 [QRM46121.1]
GH144 (1): F2982_10165 [QRM43775.1]
GH151 (1): F2982_21790 [QRM46045.1]
GH154 (1): F2982_09095 [QRM43585.1]
GHnc (2): F2982_06780 [QRM43167.1]; F2982_06220 [QRM43066.1]
GHnc+GH13 (1): F2982_29815 [QRM47495.1]
GT1 (2): F2982_23375 [QRM46334.1]; F2982_23365 [QRM46332.1]
GT2 (13): F2982_13790 [QRM44419.1]; F2982_17325 [QRM45044.1]; F2982_06880 [QRM43186.1]; F2982_13820 [QRM44425.1]; F2982_13795 [QRM44420.1]; F2982_13100 [QRM44303.1]; F2982_16380 [QRM44875.1]; F2982_03330 [QRM42535.1]; F2982_02365 (BcsA) [QRM42363.1]; F2982_08070 [QRM43398.1]; F2982_01500 [QRM42207.1]; F2982_06495 [QRM43120.1]; F2982_21090 [QRM47074.1]
GT4 (12): F2982_10110 [QRM45628.1]; F2982_10120 [QRM43766.1]; F2982_14575 [QRM44561.1]; F2982_23370 [QRM46333.1]; F2982_06650 [QRM43146.1]; F2982_14490 [QRM44546.1]; F2982_16390 [QRM44877.1]; F2982_23300 [QRM46321.1]; F2982_16385 [QRM44876.1]; F2982_02295 [QRM42352.1]; F2982_26890 [QRM46947.1]; F2982_15625 [QRM44741.1]
GT5 (1): F2982_12430 (GlgA) [QRM44188.1]
GT8 (2): F2982_13280 [QRM44336.1]; F2982_13405 [QRM44358.1]
GT20 (1): F2982_07795 (OtsA) [QRM43347.1]
GT25 (1): F2982_21660 [QRM46024.1]
GT26 (1): F2982_06145 [QRM43051.1]
GT28 (1): F2982_17060 (MurG) [QRM44997.1]
GT30 (1): F2982_05485 [QRM42926.1]
GT35 (1): F2982_12445 [QRM44191.1]
GT41 (1): F2982_06265 [QRM43074.1]
GT51 (5): F2982_08690 [QRM43511.1]; F2982_01575 [QRM42216.1]; F2982_09920 (MtgA) [QRM43730.1]; F2982_23855 (PbpC) [QRM46418.1]; F2982_03730 [QRM42609.1]
GT83 (2): F2982_03335 [QRM42536.1]; F2982_03340 [QRM42537.1]
GT84+GH189+GH94 (1): F2982_09850 [QRM43717.1]
GT102 (1): F2982_00605 [QRM42048.1]
GT119 (1): F2982_17055 (FtsW) [QRM44996.1]
GTnc (4): F2982_14580 [QRM45678.1]; F2982_00600 [QRM42047.1]; F2982_06900 [QRM43189.1]; F2982_03875 [QRM42635.1]
GTnc+GT2 (1): F2982_13800 [QRM44421.1]
CE4 (2): F2982_15370 (PuuE) [QRM44694.1]; F2982_02750 [QRM42431.1]
CE9 (1): F2982_10060 (NagA) [QRM43755.1]
CE11 (1): F2982_17105 [QRM45005.1]
CBM48+GH13 (9): F2982_27545 (TreZ) [QRM47153.1]; F2982_29805 (GlgB) [QRM47493.1]; F2982_12420 (GlgX) [QRM44186.1]; F2982_31450 (TreZ) [QRM47740.1]; F2982_23055 (TreZ) [QRM46279.1]; F2982_29885 (GlgX) [QRM47506.1]; F2982_29695 (TreZ) [QRM47476.1]; F2982_23130 (GlgX) [QRM47091.1]; F2982_12440 (GlgB) [QRM44190.1]
CBM50 (2): F2982_12690 [QRM44231.1]; F2982_03000 [QRM42476.1]
CBM50+CBM50 (1): F2982_00795 [QRM42080.1]